Pathway: Tyrosine metabolism - Pseudomonas cucumis
KEGG pathway pcuc00350
Organism: Pseudomonas cucumis (Prokaryotes > Bacteria > other Gammaproteobacteria > Pseudomonas)
The steps and any description are KEGG's general ones. This genome's genes are matched to them by orthology.
Only part of this genome's gene assignments is listed here.
Class: Metabolism > Amino acid metabolism

[Tyrosine degradation, tyrosine => homogentisate (module M00044, complete in this genome)]
(1) L-Tyrosine <=> 3-(4-Hydroxyphenyl)pyruvate. L-Tyrosine + 2-Oxoglutarate <=> 3-(4-Hydroxyphenyl)pyruvate + L-Glutamate (R00734, EC 2.6.1.1, 2.6.1.57, 2.6.1.9). Catalysed by aspartate aminotransferase: PSH97_07750; histidinol-phosphate aminotransferase: hisC (PSH97_04240), hisC (PSH97_20220); aromatic-amino-acid transaminase: PSH97_09855.
(2) 3-(4-Hydroxyphenyl)pyruvate => Homogentisate. 3-(4-Hydroxyphenyl)pyruvate + Oxygen <=> Homogentisate + CO2 (R02521, EC 1.13.11.27). Catalysed by 4-hydroxyphenylpyruvate dioxygenase: hppD (PSH97_14670).
(3) Homogentisate => 4-Maleylacetoacetate. Homogentisate + Oxygen <=> 4-Maleylacetoacetate (R02519, EC 1.13.11.5). Catalysed by homogentisate 1,2-dioxygenase: hmgA (PSH97_04440).
(4) 4-Maleylacetoacetate <=> 4-Fumarylacetoacetate (R03181, EC 5.2.1.2). Catalysed by maleylacetoacetate isomerase: maiA (PSH97_04450).
(5) 4-Fumarylacetoacetate => Acetoacetate + Fumarate. Acetoacetate + Fumarate <=> 4-Fumarylacetoacetate + H2O (R01364, EC 3.7.1.2). Catalysed by fumarylacetoacetase: fahA (PSH97_04445).

[Homoprotocatechuate degradation, homoprotocatechuate => 2-oxohept-3-enedioate (module M00533, complete in this genome)]
(1) 3,4-Dihydroxyphenylacetate <=> 2-Hydroxy-5-carboxymethylmuconate semialdehyde. 3,4-Dihydroxyphenylacetate + Oxygen <=> 2-Hydroxy-5-carboxymethylmuconate semialdehyde (R03303, EC 1.13.11.15). Catalysed by 3,4-dihydroxyphenylacetate 2,3-dioxygenase: hpaD (PSH97_16045).
(2) 2-Hydroxy-5-carboxymethylmuconate semialdehyde <=> 5-Carboxymethyl-2-hydroxymuconate. 2-Hydroxy-5-carboxymethylmuconate semialdehyde + NAD+ + H2O <=> 5-Carboxymethyl-2-hydroxymuconate + NADH + H+ (R04418, EC 1.2.1.60). Catalysed by 5-carboxymethyl-2-hydroxymuconic-semialdehyde dehydrogenase: hpaE (PSH97_16040).
(3) 5-Carboxymethyl-2-hydroxymuconate <=> 5-Carboxy-2-oxohept-3-enedioate (R04379, EC 5.3.3.10). Catalysed by 5-carboxymethyl-2-hydroxymuconate isomerase: PSH97_06645, PSH97_16050.
(4) 5-Carboxy-2-oxohept-3-enedioate => 2-Hydroxyhepta-2,4-dienedioate. 5-Carboxy-2-oxohept-3-enedioate <=> 2-Hydroxyhepta-2,4-dienedioate + CO2 (R04380, EC 4.1.1.68). Catalysed by 5-oxopent-3-ene-1,2,5-tricarboxylate decarboxylase / 2-hydroxyhepta-2,4-diene-1,7-dioate isomerase: PSH97_16030, PSH97_16035.
(5) 2-Hydroxyhepta-2,4-dienedioate <=> 2-Oxohept-3-enedioate. 2-Oxohept-3-enedioate <=> 2-Hydroxyhepta-2,4-dienedioate (R04134, EC 5.3.3.-). Catalysed by 5-oxopent-3-ene-1,2,5-tricarboxylate decarboxylase / 2-hydroxyhepta-2,4-diene-1,7-dioate isomerase: PSH97_16030, PSH97_16035.

[Further reactions]
- L-Tyrosine => 3,4-Dihydroxy-L-phenylalanine. L-Tyrosine + Oxygen <=> 3,4-Dihydroxy-L-phenylalanine + H2O (R00731, EC 1.14.18.1). Catalysed by tyrosinase: PSH97_17540, PSH97_21785.
- 3,4-Dihydroxyphenylacetaldehyde => 3,4-Dihydroxyphenylacetate. 3,4-Dihydroxyphenylacetaldehyde + NAD+ + H2O <=> 3,4-Dihydroxyphenylacetate + NADH + H+ (R03300, EC 1.2.1.39). Catalysed by phenylacetaldehyde dehydrogenase: PSH97_16165.
- 5,6-Dihydroxyindole => Indole-5,6-quinone. 2 5,6-Dihydroxyindole + Oxygen <=> 2 Indole-5,6-quinone + 2 H2O (R04884, EC 1.14.18.1). Catalysed by tyrosinase: PSH97_17540, PSH97_21785.
- Tyramine => 4-Hydroxyphenylacetaldehyde. Tyramine + H2O + Oxygen <=> 4-Hydroxyphenylacetaldehyde + Ammonia + Hydrogen peroxide (R02382, EC 1.4.3.4). Catalysed by monoamine oxidase: PSH97_26160.
- 4-Hydroxyphenylacetaldehyde <=> 4-Hydroxyphenylacetate. 4-Hydroxyphenylacetaldehyde + NAD+ + H2O <=> 4-Hydroxyphenylacetate + NADH + H+ (R02695, EC 1.2.1.39). Catalysed by phenylacetaldehyde dehydrogenase: PSH97_16165.
- 4-Hydroxyphenylacetate => 3,4-Dihydroxyphenylacetate. 4-Hydroxyphenylacetate + Oxygen + NADH + H+ <=> 3,4-Dihydroxyphenylacetate + NAD+ + H2O (R02698, EC 1.14.14.9). Catalysed by 4-hydroxyphenylacetate 3-hydroxylase, reductase component: PSH97_16155; 4-hydroxyphenylacetate 3-monooxygenase: PSH97_16160.
- L-Tyrosine => Dopaquinone. 3,4-Dihydroxy-L-phenylalanine + L-Tyrosine + Oxygen <=> Dopaquinone + 3,4-Dihydroxy-L-phenylalanine + H2O (R02078, EC 1.14.18.1). Catalysed by tyrosinase: PSH97_17540, PSH97_21785.
- 2-Hydroxyhepta-2,4-dienedioate => 2,4-Dihydroxyhept-2-enedioate. 2-Hydroxyhepta-2,4-dienedioate + H2O <=> 2,4-Dihydroxyhept-2-enedioate (R06897, EC 4.2.1.-). Catalysed by 2-oxo-hept-3-ene-1,7-dioate hydratase: hpaH (PSH97_16060).
- 2,4-Dihydroxyhept-2-enedioate => Succinate semialdehyde. Succinate semialdehyde + Pyruvate <=> 2,4-Dihydroxyhept-2-enedioate (R01647, EC 4.1.2.52). Catalysed by 4-hydroxy-2-oxoheptanedioate aldolase: hpaI (PSH97_16065).
- Succinate semialdehyde => Succinate. Succinate semialdehyde + NAD+ + H2O <=> Succinate + NADH + H+ (R00713, EC 1.2.1.16). Catalysed by succinate-semialdehyde dehydrogenase / glutarate-semialdehyde dehydrogenase: gabD (PSH97_00875), PSH97_10325, PSH97_15585, PSH97_16070.
- Succinate semialdehyde => Succinate. Succinate semialdehyde + NADP+ + H2O <=> Succinate + NADPH + H+ (R00714, EC 1.2.1.16, 1.2.1.79). Catalysed by succinate-semialdehyde dehydrogenase / glutarate-semialdehyde dehydrogenase: gabD, PSH97_10325, PSH97_15585, PSH97_16070.
- 2-Oxohept-3-enedioate => 2,4-Dihydroxyhept-2-enedioate. 2-Oxohept-3-enedioate + H2O <=> 2,4-Dihydroxyhept-2-enedioate (R04132, EC 4.2.1.-). Catalysed by 2-oxo-hept-3-ene-1,7-dioate hydratase: hpaH.
- Dopamine => 3,4-Dihydroxyphenylacetaldehyde. Dopamine + H2O + Oxygen <=> 3,4-Dihydroxyphenylacetaldehyde + Ammonia + Hydrogen peroxide (R04300, EC 1.4.3.4). Catalysed by monoamine oxidase: PSH97_26160.
- 3-Methoxytyramine => 3-Methoxy-4-hydroxyphenylacetaldehyde. 3-Methoxytyramine + H2O + Oxygen <=> 3-Methoxy-4-hydroxyphenylacetaldehyde + Hydrogen peroxide + Ammonia (R04890, EC 1.4.3.4). Catalysed by monoamine oxidase: PSH97_26160.
- L-Noradrenaline => 3,4-Dihydroxymandelaldehyde. L-Noradrenaline + H2O + Oxygen <=> 3,4-Dihydroxymandelaldehyde + Ammonia + Hydrogen peroxide (R02532, EC 1.4.3.4). Catalysed by monoamine oxidase: PSH97_26160.
- L-Normetanephrine => 3-Methoxy-4-hydroxyphenylglycolaldehyde. L-Normetanephrine + H2O + Oxygen <=> 3-Methoxy-4-hydroxyphenylglycolaldehyde + Ammonia + Hydrogen peroxide (R04893, EC 1.4.3.4). Catalysed by monoamine oxidase: PSH97_26160.
- L-Adrenaline => 3,4-Dihydroxymandelaldehyde. L-Adrenaline + H2O + Oxygen <=> 3,4-Dihydroxymandelaldehyde + Methylamine + Hydrogen peroxide (R02919, EC 1.4.3.4). Catalysed by monoamine oxidase: PSH97_26160.
- L-Metanephrine => 3-Methoxy-4-hydroxyphenylglycolaldehyde. L-Metanephrine + H2O + Oxygen <=> 3-Methoxy-4-hydroxyphenylglycolaldehyde + Hydrogen peroxide + Methylamine (R04894, EC 1.4.3.4). Catalysed by monoamine oxidase: PSH97_26160.
- 3,4-Dihydroxyphenylethyleneglycol <=> 3,4-Dihydroxymandelaldehyde. 3,4-Dihydroxyphenylethyleneglycol + NAD+ <=> 3,4-Dihydroxymandelaldehyde + NADH + H+ (R04880, EC 1.1.1.1). Catalysed by S-(hydroxymethyl)glutathione dehydrogenase / alcohol dehydrogenase: PSH97_05420; alcohol dehydrogenase, propanol-preferring: PSH97_17820; alcohol dehydrogenase: yiaY (PSH97_06315).

[Modules complete in this genome]
- Tyrosine degradation, tyrosine => homogentisate (M00044)
- Homoprotocatechuate degradation, homoprotocatechuate => 2-oxohept-3-enedioate (M00533)
